Organism: Lachnobacterium bovis. Proteins placed by automatic annotation (unreviewed entries).

Member: purine-nucleoside phosphorylase (EC 2.4.2.1). Genes: SAMN02910429_00527 (A0A1H9QGE9)
  a purine 2'-deoxy-D-ribonucleoside + phosphate = a purine nucleobase + 2-deoxy-alpha-D-ribose 1-phosphate [RHEA:36431]

Pathway: purine nucleoside salvage (purine metabolism) in Lachnobacterium bovis.
